Phosphatidylglycerol biosynthesis in Anas platyrhynchos

Class: Phospholipid metabolism. Proteins placed by automatic annotation (unreviewed entries).

Sub-pathway: phosphatidylglycerol from CDP-diacylglycerol
Step 1 of 2: CDP-diacylglycerol--glycerol-3-phosphate 1-phosphatidyltransferase (EC 2.7.8.5). Genes: Anapl_02729 (R0KBC4)
  a CDP-1,2-diacyl-sn-glycerol + sn-glycerol 3-phosphate = a 1,2-diacyl-sn-glycero-3-phospho-(1'-sn-glycero-3'-phosphate) + CMP + H(+) [RHEA:12593]
